Betaine biosynthesis via choline pathway in Rhizobium chutanense

Class: Amine and polyamine biosynthesis. Proteins placed by automatic annotation (unreviewed entries).

Sub-pathway: betaine from betaine aldehyde
Step 1 of 1: betaine-aldehyde dehydrogenase (EC 1.2.1.8). Genes: betB (CO666_27445, A0A2A6J4Y3)
  betaine aldehyde + NAD(+) + H2O = glycine betaine + NADH + 2 H(+) [RHEA:15305]
Step 1 of 1: betaine-aldehyde dehydrogenase (EC 1.2.1.8); choline dehydrogenase (EC 1.1.99.1). Genes: betA (CO666_27440, A0A2A6J4X6)
  betaine aldehyde + NAD(+) + H2O = glycine betaine + NADH + 2 H(+) [RHEA:15305]
  choline + A = betaine aldehyde + AH2 [RHEA:17433]

Not placed at a step:
Other members. Genes: betI (CO666_27450, A0A2A6J5B5), betI (CO666_22540, A0A2A6J7G8)
